Purine metabolism - Fulvivirga maritima
KEGG pathway fmm00230
Organism: Fulvivirga maritima (Prokaryotes > Bacteria > Bacteroidota > Fulvivirga)
Derived from the reference map by orthology, which does not show that the pathway is active here.
Class: Metabolism > Nucleotide metabolism

De novo purine biosynthesis, PRPP + glutamine => IMP (module M00048, complete in this genome)
Step 1: 5-Phospho-alpha-D-ribose 1-diphosphate + L-Glutamine => 5-Phosphoribosylamine. 5-Phosphoribosylamine + Diphosphate + L-Glutamate <=> L-Glutamine + 5-Phospho-alpha-D-ribose 1-diphosphate + H2O (R01072, EC 2.4.2.14). Catalysed by amidophosphoribosyltransferase: LVD15_24915.
Step 2: 5-Phosphoribosylamine => 5'-Phosphoribosylglycinamide. ATP + 5-Phosphoribosylamine + Glycine <=> ADP + Orthophosphate + 5'-Phosphoribosylglycinamide (R04144, EC 6.3.4.13). Catalysed by phosphoribosylamine---glycine ligase: purD (LVD15_05120).
Step 3: 5'-Phosphoribosylglycinamide => 5'-Phosphoribosyl-N-formylglycinamide. 10-Formyltetrahydrofolate + 5'-Phosphoribosylglycinamide <=> Tetrahydrofolate + 5'-Phosphoribosyl-N-formylglycinamide (R04325, EC 2.1.2.2). Catalysed by phosphoribosylglycinamide formyltransferase 1: purN (LVD15_10510).
Step 4: 5'-Phosphoribosyl-N-formylglycinamide => 2-(Formamido)-N1-(5'-phosphoribosyl)acetamidine. ATP + 5'-Phosphoribosyl-N-formylglycinamide + L-Glutamine + H2O <=> ADP + Orthophosphate + 2-(Formamido)-N1-(5'-phosphoribosyl)acetamidine + L-Glutamate (R04463, EC 6.3.5.3). Catalysed by phosphoribosylformylglycinamidine synthase: purL (LVD15_13590).
Step 5: 2-(Formamido)-N1-(5'-phosphoribosyl)acetamidine => Aminoimidazole ribotide. ATP + 2-(Formamido)-N1-(5'-phosphoribosyl)acetamidine <=> ADP + Orthophosphate + Aminoimidazole ribotide (R04208, EC 6.3.3.1). Catalysed by phosphoribosylformylglycinamidine cyclo-ligase: LVD15_07980.
Step 6: Aminoimidazole ribotide => 5-Carboxyamino-1-(5-phospho-D-ribosyl)imidazole. ATP + Aminoimidazole ribotide + HCO3- <=> ADP + Orthophosphate + 5-Carboxyamino-1-(5-phospho-D-ribosyl)imidazole (R07404, EC 6.3.4.18). Catalysed by 5-(carboxyamino)imidazole ribonucleotide synthase: LVD15_06995.
Step 7: 5-Carboxyamino-1-(5-phospho-D-ribosyl)imidazole <=> 1-(5-Phospho-D-ribosyl)-5-amino-4-imidazolecarboxylate (R07405, EC 5.4.99.18). Catalysed by 5-(carboxyamino)imidazole ribonucleotide mutase: purE (LVD15_06990).
Step 8: 1-(5-Phospho-D-ribosyl)-5-amino-4-imidazolecarboxylate <=> 1-(5'-Phosphoribosyl)-5-amino-4-(N-succinocarboxamide)-imidazole. ATP + 1-(5-Phospho-D-ribosyl)-5-amino-4-imidazolecarboxylate + L-Aspartate <=> ADP + Orthophosphate + 1-(5'-Phosphoribosyl)-5-amino-4-(N-succinocarboxamide)-imidazole (R04591, EC 6.3.2.6). Catalysed by phosphoribosylaminoimidazole-succinocarboxamide synthase: LVD15_26520.
Step 9: 1-(5'-Phosphoribosyl)-5-amino-4-(N-succinocarboxamide)-imidazole <=> 1-(5'-Phosphoribosyl)-5-amino-4-imidazolecarboxamide. 1-(5'-Phosphoribosyl)-5-amino-4-(N-succinocarboxamide)-imidazole <=> Fumarate + 1-(5'-Phosphoribosyl)-5-amino-4-imidazolecarboxamide (R04559, EC 4.3.2.2). Catalysed by adenylosuccinate lyase: purB (LVD15_14405).
Step 10: 1-(5'-Phosphoribosyl)-5-amino-4-imidazolecarboxamide => 1-(5'-Phosphoribosyl)-5-formamido-4-imidazolecarboxamide. 10-Formyltetrahydrofolate + 1-(5'-Phosphoribosyl)-5-amino-4-imidazolecarboxamide <=> Tetrahydrofolate + 1-(5'-Phosphoribosyl)-5-formamido-4-imidazolecarboxamide (R04560, EC 2.1.2.3). Catalysed by phosphoribosylaminoimidazolecarboxamide formyltransferase / IMP cyclohydrolase: purH (LVD15_10515).
Step 11: 1-(5'-Phosphoribosyl)-5-formamido-4-imidazolecarboxamide <=> IMP. IMP + H2O <=> 1-(5'-Phosphoribosyl)-5-formamido-4-imidazolecarboxamide (R01127, EC 3.5.4.10). Catalysed by phosphoribosylaminoimidazolecarboxamide formyltransferase / IMP cyclohydrolase: purH.

Guanine ribonucleotide biosynthesis, IMP => GDP,GTP (module M00050, complete in this genome)
Step 1: IMP => Xanthosine 5'-phosphate. IMP + NAD+ + H2O <=> Xanthosine 5'-phosphate + NADH + H+ (R01130, EC 1.1.1.205). Catalysed by IMP dehydrogenase: guaB (LVD15_08965).
Step 2: Xanthosine 5'-phosphate => GMP. ATP + Xanthosine 5'-phosphate + Ammonia <=> AMP + Diphosphate + GMP (R01230, EC 6.3.5.2). Catalysed by GMP synthase (glutamine-hydrolysing): guaA (LVD15_15555). Alternatively: ATP + Xanthosine 5'-phosphate + L-Glutamine + H2O <=> AMP + Diphosphate + GMP + L-Glutamate (R01231, EC 6.3.5.2). Catalysed by GMP synthase (glutamine-hydrolysing): guaA.
Step 3: GMP <=> GDP. ATP + GMP <=> ADP + GDP (R00332, EC 2.7.4.8). Catalysed by guanylate kinase: gmk (LVD15_10460).
Step 4: GDP <=> GTP. ATP + GDP <=> ADP + GTP (R00330, EC 2.7.4.6). Catalysed by nucleoside-diphosphate kinase: LVD15_09900.

Adenine ribonucleotide biosynthesis, IMP => ADP,ATP (module M00049, complete in this genome)
Step 1: IMP => N6-(1,2-Dicarboxyethyl)-AMP. GTP + IMP + L-Aspartate <=> GDP + Orthophosphate + N6-(1,2-Dicarboxyethyl)-AMP (R01135, EC 6.3.4.4). Catalysed by adenylosuccinate synthase: LVD15_01135, LVD15_07810.
Step 2: N6-(1,2-Dicarboxyethyl)-AMP => AMP. N6-(1,2-Dicarboxyethyl)-AMP <=> Fumarate + AMP (R01083, EC 4.3.2.2). Catalysed by adenylosuccinate lyase: purB.
Step 3: AMP <=> ADP. ATP + AMP <=> 2 ADP (R00127, EC 2.7.4.3). Catalysed by adenylate kinase: LVD15_09800.
Step 4: ADP <=> ATP. ATP + NDP <=> ADP + Nucleoside triphosphate (R00331, EC 2.7.4.6). Catalysed by nucleoside-diphosphate kinase: LVD15_09900.

Deoxyribonucleotide biosynthesis, ADP/GDP/CDP/UDP => dATP/dGTP/dCTP/dUTP (module M00053, complete in this genome)
Step 1: ADP => dADP. dADP + Thioredoxin disulfide + H2O <=> Thioredoxin + ADP (R02017, EC 1.17.4.1). Catalysed by ribonucleoside-diphosphate reductase alpha chain: LVD15_06100, LVD15_24230; ribonucleoside-diphosphate reductase beta chain: LVD15_06095.
Step 2: dADP <=> dATP. ATP + dADP <=> ADP + dATP (R01137, EC 2.7.4.6). Catalysed by nucleoside-diphosphate kinase: LVD15_09900.
Step 3: New starting compound: GDP => dGDP. dGDP + Thioredoxin disulfide + H2O <=> GDP + Thioredoxin (R02019, EC 1.17.4.1). Catalysed by ribonucleoside-diphosphate reductase alpha chain: LVD15_06100, LVD15_24230; ribonucleoside-diphosphate reductase beta chain: LVD15_06095.
Step 4: dGDP <=> dGTP. ATP + dGDP <=> ADP + dGTP (R01857, EC 2.7.4.6). Catalysed by nucleoside-diphosphate kinase: LVD15_09900.
Step 5: New starting compound: CDP => dCDP. dCDP + Thioredoxin disulfide + H2O <=> Thioredoxin + CDP (R02024, EC 1.17.4.1). Catalysed by ribonucleoside-diphosphate reductase alpha chain: LVD15_06100, LVD15_24230; ribonucleoside-diphosphate reductase beta chain: LVD15_06095.
Step 6: dCDP => dCTP. ATP + dCDP <=> ADP + dCTP (R02326, EC 2.7.4.6). Catalysed by nucleoside-diphosphate kinase: LVD15_09900.
Step 7: New starting compound: UDP => dUDP. dUDP + Thioredoxin disulfide + H2O <=> Thioredoxin + UDP (R02018, EC 1.17.4.1). Catalysed by ribonucleoside-diphosphate reductase alpha chain: LVD15_06100, LVD15_24230; ribonucleoside-diphosphate reductase beta chain: LVD15_06095.
Step 8: dUDP => dUTP. ATP + dUDP <=> ADP + dUTP (R02331, EC 2.7.4.6). Catalysed by nucleoside-diphosphate kinase: LVD15_09900.

Guanine ribonucleotide degradation, GMP => Urate (module M00959, complete in this genome)
Step 1: GMP => Guanosine. GMP + H2O <=> Guanosine + Orthophosphate (R01227, EC 3.1.3.5). Catalysed by 5'-nucleotidase: LVD15_21365; 5'/3'-nucleotidase: surE (LVD15_14990); 5'-nucleotidase / UDP-sugar diphosphatase: LVD15_01555.
Step 2: Guanosine <=> Guanine. Guanosine + Orthophosphate <=> Guanine + alpha-D-Ribose 1-phosphate (R02147, EC 2.4.2.1). Catalysed by purine-nucleoside phosphorylase: LVD15_08630.
Step 3: Guanine => Xanthine. Guanine + H2O <=> Xanthine + Ammonia (R01676, EC 3.5.4.3). Catalysed by guanine deaminase: LVD15_14030.
Step 4: Xanthine => Urate. Xanthine + NAD+ + H2O <=> Urate + NADH + H+ (R02103, EC 1.17.1.4). Catalysed by xanthine dehydrogenase YagR molybdenum-binding subunit: LVD15_15435; xanthine dehydrogenase YagS FAD-binding subunit: LVD15_15430; xanthine dehydrogenase YagT iron-sulfur-binding subunit: LVD15_15425.

Adenine ribonucleotide degradation, AMP => Urate (module M00958, partly present)
Step 1: AMP => IMP. Reaction R00181. No gene is listed for this step.
Step 2: IMP => Inosine. IMP + H2O <=> Inosine + Orthophosphate (R01126, EC 3.1.3.5). Catalysed by 5'-nucleotidase: LVD15_21365; 5'/3'-nucleotidase: surE; 5'-nucleotidase / UDP-sugar diphosphatase: LVD15_01555.
Step 3: From the substrate of step 1: AMP => Adenosine. AMP + H2O <=> Adenosine + Orthophosphate (R00183, EC 3.1.3.5). Catalysed by 5'-nucleotidase: LVD15_21365; 5'/3'-nucleotidase: surE; 5'-nucleotidase / UDP-sugar diphosphatase: LVD15_01555.
Step 4: Adenosine => Inosine. Reaction R01560. No gene is listed for this step.
Step 5: Inosine <=> Hypoxanthine. Inosine + Orthophosphate <=> Hypoxanthine + alpha-D-Ribose 1-phosphate (R01863, EC 2.4.2.1). Catalysed by purine-nucleoside phosphorylase: LVD15_08630.
Step 6: Hypoxanthine => Xanthine. Hypoxanthine + NAD+ + H2O <=> Xanthine + NADH + H+ (R01768, EC 1.17.1.4). Catalysed by xanthine dehydrogenase YagR molybdenum-binding subunit: LVD15_15435; xanthine dehydrogenase YagS FAD-binding subunit: LVD15_15430; xanthine dehydrogenase YagT iron-sulfur-binding subunit: LVD15_15425.
Step 7: Xanthine => Urate. Reaction R02103 (LVD15_15435, LVD15_15430, LVD15_15425), as in step 4 of module M00959.

Further reactions
* D-Ribose 5-phosphate => 5-Phospho-alpha-D-ribose 1-diphosphate. ATP + D-Ribose 5-phosphate <=> AMP + 5-Phospho-alpha-D-ribose 1-diphosphate (R01049, EC 2.7.6.1). Catalysed by ribose-phosphate pyrophosphokinase: prs (LVD15_13365), LVD15_13575.
* Adenine => Hypoxanthine. Adenine + H2O <=> Hypoxanthine + Ammonia (R01244, EC 3.5.4.2). Catalysed by adenine deaminase: ade (LVD15_14770).
* Hypoxanthine => IMP. IMP + Diphosphate <=> Hypoxanthine + 5-Phospho-alpha-D-ribose 1-diphosphate (R01132, EC 2.4.2.8). Catalysed by hypoxanthine phosphoribosyltransferase: hpt (LVD15_09805).
* Adenine <=> Deoxyadenosine. Deoxyadenosine + Orthophosphate <=> Adenine + 2-Deoxy-D-ribose 1-phosphate (R02557, EC 2.4.2.1). Catalysed by purine-nucleoside phosphorylase: LVD15_08630.
* Deoxyadenosine => dAMP. ATP + Deoxyadenosine <=> ADP + dAMP (R02089, EC 2.7.1.76). Catalysed by deoxyadenosine/deoxycytidine kinase: LVD15_19760.
* dAMP <=> dADP. ATP + dAMP <=> ADP + dADP (R01547, EC 2.7.4.3). Catalysed by adenylate kinase: LVD15_09800.
* dAMP <=> Deoxyadenosine. dAMP + H2O <=> Deoxyadenosine + Orthophosphate (R02088, EC 3.1.3.5). Catalysed by 5'-nucleotidase: LVD15_21365; 5'/3'-nucleotidase: surE; 5'-nucleotidase / UDP-sugar diphosphatase: LVD15_01555.
* Deoxyinosine <=> Hypoxanthine. Deoxyinosine + Orthophosphate <=> Hypoxanthine + 2-Deoxy-D-ribose 1-phosphate (R02748, EC 2.4.2.1). Catalysed by purine-nucleoside phosphorylase: LVD15_08630.
* Adenosine <=> Adenine. Adenosine + Orthophosphate <=> Adenine + alpha-D-Ribose 1-phosphate (R01561, EC 2.4.2.1). Catalysed by purine-nucleoside phosphorylase: LVD15_08630.
* Xanthine => Xanthosine 5'-phosphate. Xanthosine 5'-phosphate + Diphosphate <=> Xanthine + 5-Phospho-alpha-D-ribose 1-diphosphate (R02142, EC 2.4.2.8). Catalysed by hypoxanthine phosphoribosyltransferase: hpt.
* Xanthosine 5'-phosphate => Xanthosine. Xanthosine 5'-phosphate + H2O <=> Xanthosine + Orthophosphate (R02719, EC 3.1.3.5). Catalysed by 5'-nucleotidase: LVD15_21365; 5'/3'-nucleotidase: surE; 5'-nucleotidase / UDP-sugar diphosphatase: LVD15_01555.
* Xanthosine <=> Xanthine. Xanthosine + Orthophosphate <=> Xanthine + alpha-D-Ribose 1-phosphate (R02297, EC 2.4.2.1). Catalysed by purine-nucleoside phosphorylase: LVD15_08630.
* ATP => 3',5'-Cyclic AMP. ATP <=> 3',5'-Cyclic AMP + Diphosphate (R00089, EC 4.6.1.1). Catalysed by adenylate cyclase: LVD15_01935, LVD15_02635, LVD15_07190, LVD15_07210, LVD15_20305, LVD15_20740.
* ATP => dATP. ATP + Formate <=> dATP + CO2 + H2O (R11634, EC 1.1.98.6). Catalysed by ribonucleoside-triphosphate reductase (formate): nrdD (LVD15_01815).
* GMP => IMP. IMP + Ammonia + NADP+ <=> GMP + NADPH + H+ (R01134, EC 1.7.1.7). Catalysed by GMP reductase: LVD15_15990.
* Guanine => GMP. GMP + Diphosphate <=> Guanine + 5-Phospho-alpha-D-ribose 1-diphosphate (R01229, EC 2.4.2.8). Catalysed by hypoxanthine phosphoribosyltransferase: hpt.
* dGTP => dGMP. dGTP + H2O <=> dGMP + Diphosphate (R01855, EC 3.6.1.-). Catalysed by XTP/dITP diphosphohydrolase: LVD15_09915.
* dGMP <=> Deoxyguanosine. dGMP + H2O <=> Deoxyguanosine + Orthophosphate (R01968, EC 3.1.3.5). Catalysed by 5'-nucleotidase: LVD15_21365; 5'/3'-nucleotidase: surE; 5'-nucleotidase / UDP-sugar diphosphatase: LVD15_01555.
* dGMP <=> dGDP. ATP + dGMP <=> ADP + dGDP (R02090, EC 2.7.4.8). Catalysed by guanylate kinase: gmk.
* N6-Succino-2-amino-2'-deoxyadenylate => dZMP. N6-Succino-2-amino-2'-deoxyadenylate <=> dZMP + Fumarate (R12851, EC 4.3.2.2). Catalysed by adenylosuccinate lyase: purB.
* dZMP => dZDP. dZMP + ATP <=> dZDP + ADP (R12852, EC 2.7.4.8). Catalysed by guanylate kinase: gmk.
* dZDP => dZTP. dZDP + ATP <=> dZTP + ADP (R12853, EC 2.7.4.6). Catalysed by nucleoside-diphosphate kinase: LVD15_09900.
* Deoxyguanosine <=> Guanine. Deoxyguanosine + Orthophosphate <=> Guanine + 2-Deoxy-D-ribose 1-phosphate (R01969, EC 2.4.2.1). Catalysed by purine-nucleoside phosphorylase: LVD15_08630.
* dGTP => Deoxyguanosine. dGTP + H2O <=> Deoxyguanosine + Triphosphate (R01856, EC 3.1.5.1). Catalysed by dGTPase: LVD15_08915.
* GTP => Guanosine 3'-diphosphate 5'-triphosphate. ATP + GTP <=> AMP + Guanosine 3'-diphosphate 5'-triphosphate (R00429, EC 2.7.6.5). Catalysed by GTP diphosphokinase / guanosine-3',5'-bis(diphosphate) 3'-diphosphatase: LVD15_01150.
* Guanosine 3'-diphosphate 5'-triphosphate <=> Guanosine 3',5'-bis(diphosphate). Guanosine 3'-diphosphate 5'-triphosphate + H2O <=> Guanosine 3',5'-bis(diphosphate) + Orthophosphate (R03409, EC 3.6.1.11, 3.6.1.40). Catalysed by exopolyphosphatase / guanosine-5'-triphosphate,3'-diphosphate pyrophosphatase: LVD15_12690, LVD15_16425.
* Guanosine 3',5'-bis(diphosphate) <=> GDP. Guanosine 3',5'-bis(diphosphate) + H2O <=> GDP + Diphosphate (R00336, EC 3.1.7.2). Catalysed by GTP diphosphokinase / guanosine-3',5'-bis(diphosphate) 3'-diphosphatase: LVD15_01150.
* GTP => 3',5'-Cyclic GMP. GTP <=> 3',5'-Cyclic GMP + Diphosphate (R00434, EC 4.6.1.1). Catalysed by adenylate cyclase: LVD15_01935, LVD15_02635, LVD15_07190, LVD15_07210, LVD15_20305, LVD15_20740.
* GTP => dGTP. GTP + Formate <=> dGTP + CO2 + H2O (R11633, EC 1.1.98.6). Catalysed by ribonucleoside-triphosphate reductase (formate): nrdD.
* IDP <=> ITP. ATP + IDP <=> ADP + ITP (R00722, EC 2.7.4.6). Catalysed by nucleoside-diphosphate kinase: LVD15_09900.
* ITP => IMP. ITP + H2O <=> IMP + Diphosphate (R00720, EC 3.6.1.66). Catalysed by XTP/dITP diphosphohydrolase: LVD15_09915.
* alpha-D-Ribose 1-phosphate <=> D-Ribose 5-phosphate (R01057, EC 5.4.2.2). Catalysed by phosphoglucomutase: LVD15_16305.
* XTP => Xanthosine 5'-phosphate. XTP + H2O <=> Xanthosine 5'-phosphate + Diphosphate (R02720, EC 3.6.1.66). Catalysed by XTP/dITP diphosphohydrolase: LVD15_09915.
* dIDP <=> dITP. ATP + dIDP <=> ADP + dITP (R03530, EC 2.7.4.6). Catalysed by nucleoside-diphosphate kinase: LVD15_09900.
* dITP => 2'-Deoxyinosine 5'-phosphate. dITP + H2O <=> 2'-Deoxyinosine 5'-phosphate + Diphosphate (R03531, EC 3.6.1.66). Catalysed by XTP/dITP diphosphohydrolase: LVD15_09915.
* 3'-AMP => Adenosine. 3'-AMP + H2O <=> Adenosine + Orthophosphate (R01562, EC 3.1.3.6). Catalysed by 5'/3'-nucleotidase: surE.
* Guanosine 3'-phosphate => Guanosine. Guanosine 3'-phosphate + H2O <=> Guanosine + Orthophosphate (R02148, EC 3.1.3.6). Catalysed by 5'/3'-nucleotidase: surE.
* Sulfate => Adenylyl sulfate. ATP + Sulfate <=> Diphosphate + Adenylyl sulfate (R00529, EC 2.7.7.4). Catalysed by sulfate adenylyltransferase subunit 1: cysN (LVD15_05825); sulfate adenylyltransferase subunit 2: cysD (LVD15_05830).
* Adenylyl sulfate => 3'-Phosphoadenylyl sulfate. ATP + Adenylyl sulfate <=> ADP + 3'-Phosphoadenylyl sulfate (R00509, EC 2.7.1.25). Catalysed by adenylylsulfate kinase: cysC (LVD15_05835).

Modules complete in this genome
* De novo purine biosynthesis, PRPP + glutamine => IMP (M00048)
* Adenine ribonucleotide biosynthesis, IMP => ADP,ATP (M00049)
* Guanine ribonucleotide biosynthesis, IMP => GDP,GTP (M00050)
* Deoxyribonucleotide biosynthesis, ADP/GDP/CDP/UDP => dATP/dGTP/dCTP/dUTP (M00053)
* PRPP biosynthesis, ribose-5P => PRPP (M00005)
* Guanine ribonucleotide degradation, GMP => Urate (M00959)
